Isopentenyl diphosphate biosynthesis via DXP pathway in Saccharopolyspora rectivirgula

Class: Isoprenoid biosynthesis. Proteins placed by automatic annotation (unreviewed entries).

Sub-pathway: isopentenyl diphosphate from 1-deoxy-D-xylulose 5-phosphate
Step 1 of 6: 1-deoxy-D-xylulose-5-phosphate reductoisomerase (EC 1.1.1.267). Genes: dxr (GU90_17570, A0A073ASZ6)
  2-C-methyl-D-erythritol 4-phosphate + NADP(+) = 1-deoxy-D-xylulose 5-phosphate + NADPH + H(+) [RHEA:13717]
Step 2 of 6: 2-C-methyl-D-erythritol 4-phosphate cytidylyltransferase (EC 2.7.7.60). Genes: ispD (GU90_15640, A0A073B726)
  2-C-methyl-D-erythritol 4-phosphate + CTP + H(+) = 4-CDP-2-C-methyl-D-erythritol + diphosphate [RHEA:13429]
Step 3 of 6: 4-(cytidine 5'-diphospho)-2-C-methyl-D-erythritol kinase (EC 2.7.1.148). Genes: ispE (GU90_04110, A0A073B0W6)
  4-CDP-2-C-methyl-D-erythritol + ATP = 4-CDP-2-C-methyl-D-erythritol 2-phosphate + ADP + H(+) [RHEA:18437]
Step 4 of 6: 2-C-methyl-D-erythritol 2,4-cyclodiphosphate synthase (EC 4.6.1.12). Genes: ispF (GU90_15645, A0A073AVQ7)
  4-CDP-2-C-methyl-D-erythritol 2-phosphate = 2-C-methyl-D-erythritol 2,4-cyclic diphosphate + CMP [RHEA:23864]
Step 5 of 6: (E)-4-hydroxy-3-methylbut-2-enyl-diphosphate synthase (flavodoxin) (EC 1.17.7.3). Genes: ispG (GU90_17560, A0A073AUB5)
  (2E)-4-hydroxy-3-methylbut-2-enyl diphosphate + oxidized [flavodoxin] + H2O + 2 H(+) = 2-C-methyl-D-erythritol 2,4-cyclic diphosphate + reduced [flavodoxin] [RHEA:43604]
Step 6 of 6: 4-hydroxy-3-methylbut-2-enyl diphosphate reductase (EC 1.17.7.4). Genes: ispH (GU90_08640, A0A073BAC9)
  dimethylallyl diphosphate + 2 oxidized [2Fe-2S]-[ferredoxin] + H2O = (2E)-4-hydroxy-3-methylbut-2-enyl diphosphate + 2 reduced [2Fe-2S]-[ferredoxin] + 2 H(+) [RHEA:24825]
  isopentenyl diphosphate + 2 oxidized [2Fe-2S]-[ferredoxin] + H2O = (2E)-4-hydroxy-3-methylbut-2-enyl diphosphate + 2 reduced [2Fe-2S]-[ferredoxin] + 2 H(+) [RHEA:24488]
